Pathway: Alanine, aspartate and glutamate metabolism - Brasilonema octagenarum
KEGG pathway box00250
Organism: Brasilonema octagenarum (Prokaryotes > Bacteria > Cyanobacteriota > Brasilonema)
The steps and any description are KEGG's general ones. This genome's genes are matched to them by orthology.
Only part of this genome's gene assignments is listed here.
Class: Metabolism > Amino acid metabolism

Reactions
- L-Glutamate => L-Glutamine. ATP + L-Glutamate + Ammonia <=> ADP + Orthophosphate + L-Glutamine (R00253, EC 6.3.1.2). Catalysed by glutamine synthetase: glnA (DP113_25905).
- L-Glutamine => Ammonia + L-Glutamate. L-Glutamine + H2O <=> L-Glutamate + Ammonia (R00256, EC 3.5.1.2, 6.3.5.5). Catalysed by glutaminase: DP113_30625; carbamoyl-phosphate synthase large subunit: carB (DP113_07665).
- L-Glutamine => Carbamoyl phosphate. 2 ATP + L-Glutamine + HCO3- + H2O <=> 2 ADP + Orthophosphate + L-Glutamate + Carbamoyl phosphate (R00575, EC 6.3.5.5). Catalysed by carbamoyl-phosphate synthase large subunit: carB.
- L-Glutamine => D-Glucosamine 6-phosphate. L-Glutamine + D-Fructose 6-phosphate <=> L-Glutamate + D-Glucosamine 6-phosphate (R00768, EC 2.6.1.16). Catalysed by glutamine---fructose-6-phosphate transaminase (isomerizing): glmS (DP113_22840).
- (S)-1-Pyrroline-5-carboxylate <=> L-Glutamate. (S)-1-Pyrroline-5-carboxylate + NAD+ + 2 H2O <=> L-Glutamate + NADH + H+ (R00707, EC 1.2.1.88). Catalysed by RHH-type transcriptional regulator, proline utilization regulon repressor / proline dehydrogenase / delta 1-pyrroline-5-carboxylate dehydrogenase: pruA (DP113_16105).
- (S)-1-Pyrroline-5-carboxylate <=> L-Glutamate. (S)-1-Pyrroline-5-carboxylate + NADP+ + 2 H2O <=> L-Glutamate + NADPH + H+ (R00708, EC 1.2.1.88). Catalysed by RHH-type transcriptional regulator, proline utilization regulon repressor / proline dehydrogenase / delta 1-pyrroline-5-carboxylate dehydrogenase: pruA.
- Pyruvate => L-Alanine. L-Alanine + NAD+ + H2O <=> Pyruvate + Ammonia + NADH + H+ (R00396, EC 1.4.1.1). Catalysed by alanine dehydrogenase: ald (DP113_02855).
- L-Aspartate => Oxaloacetate. L-Aspartate + H2O + Oxygen <=> Oxaloacetate + Ammonia + Hydrogen peroxide (R00357, EC 1.4.3.16). Catalysed by L-aspartate oxidase: nadB (DP113_01905).
- L-Asparagine => L-Aspartate. L-Asparagine + H2O <=> L-Aspartate + Ammonia (R00485, EC 3.5.1.1). Catalysed by L-asparaginase / beta-aspartyl-peptidase: DP113_32405.
- L-Aspartate => Fumarate. L-Aspartate <=> Fumarate + Ammonia (R00490, EC 4.3.1.1). Catalysed by aspartate ammonia-lyase: aspA (DP113_15545).
- L-Aspartate <=> L-Asparagine. ATP + L-Aspartate + L-Glutamine + H2O <=> AMP + Diphosphate + L-Asparagine + L-Glutamate (R00578, EC 6.3.5.4). Catalysed by asparagine synthase (glutamine-hydrolysing): DP113_16710.
- N-(L-Arginino)succinate => Fumarate. N-(L-Arginino)succinate <=> Fumarate + L-Arginine (R01086, EC 4.3.2.1). Catalysed by argininosuccinate lyase: argH (DP113_29570).
